One subsystem of EMBL GEMs Bacillus coagulans DSM 1 ATCC 7050, a genome-scale metabolic model of Bacillus coagulans DSM 1 ATCC 7050: 3 reactions and 6 genes.
The model file names no subsystems; reactions are grouped by the subsystem or pathway that their identifiers have in BiGG, VMH, KEGG or MetaCyc, so a group may be only a fragment of its pathway.

1. Acyl-CoA dehydrogenase (butanoyl-CoA), EC 1.3.99.2
   Crotonoyl-CoA + H+ + NADH -> Butanoyl-CoA + NAD+  (cytosol)
   Genes: BF29_RS10240 or BF29_RS06525 or BF29_RS10245 or BF29_RS15220

2. Acyl-CoA dehydrogenase (hexanoyl-CoA), EC 1.3.1.44
   H+ + Trans-Hex-2-enoyl-CoA + NADH -> Hexanoyl-CoA (n-C6:0CoA) + NAD+  (cytosol)
   Genes: BF29_RS10240 or BF29_RS10245

3. Fatty acid  CoA ligase  tetradecanoate
   ATP + CoA + Tetradecanoate (n-C14:0) -> AMP + Diphosphate + Tetradecanoyl-CoA (n-C14:0CoA)  (cytosol)
   Genes: BF29_RS04980 or BF29_RS16135

Subsystem: Fatty Acid Degradation